One subsystem of EMBL GEMs Catenuloplanes japonicus NRRL B 16061, a genome-scale metabolic model of Catenuloplanes japonicus NRRL B 16061: 23 reactions and 26 genes.
The model file names no subsystems; reactions are grouped by the subsystem or pathway that their identifiers have in BiGG, VMH, KEGG or MetaCyc, so a group may be only a fragment of its pathway.

- L-Aspartate + GTP + IMP → N6-(1,2-Dicarboxyethyl)-AMP + GDP + 2 H+ + Phosphate in the cytosol. Adenylosuccinate synthase (EC 6.3.4.4), encoded by WP_033343587.1 or WP_035086232.1.
- N6-(1,2-Dicarboxyethyl)-AMP ⇌ AMP + Fumarate in the cytosol. Adenylsuccinate lyase (EC 4.3.2.2), encoded by WP_033343589.1.
- (S)-2-[5-Amino-1-(5-phospho-D-ribosyl)imidazole-4-carboxamido]succinate ⇌ 5-Amino-1-(5-Phospho-D-ribosyl)imidazole-4-carboxamide + Fumarate in the cytosol. Adenylosuccinate lyase (EC 4.3.2.2), encoded by WP_033343589.1.
- 10-Formyltetrahydrofolate + 5-Amino-1-(5-Phospho-D-ribosyl)imidazole-4-carboxamide ⇌ 5-Formamido-1-(5-phospho-D-ribosyl)imidazole-4-carboxamide + 5,6,7,8-Tetrahydrofolate in the cytosol. Phosphoribosylaminoimidazolecarboxamide formyltransferase (EC 2.1.2.3), encoded by WP_085067361.1.
- H2O + IMP ⇌ 5-Formamido-1-(5-phospho-D-ribosyl)imidazole-4-carboxamide in the cytosol. IMP cyclohydrolase (EC 3.5.4.10), encoded by WP_085067361.1.
- 10-Formyltetrahydrofolate + N1-(5-Phospho-D-ribosyl)glycinamide ⇌ N2-Formyl-N1-(5-phospho-D-ribosyl)glycinamide + H+ + 5,6,7,8-Tetrahydrofolate in the cytosol. Phosphoribosylglycinamide formyltransferase (EC 2.1.2.2), encoded by WP_033346660.1.
- ATP + N2-Formyl-N1-(5-phospho-D-ribosyl)glycinamide + L-Glutamine + H2O → ADP + 2-(Formamido)-N1-(5-phospho-D-ribosyl)acetamidine + L-Glutamate + H+ + Phosphate in the cytosol. Phosphoribosylformylglycinamidine synthase (EC 6.3.5.3), encoded by WP_033343590.1 and WP_051799389.1.
- ATP + 2-(Formamido)-N1-(5-phospho-D-ribosyl)acetamidine → ADP + 5-amino-1-(5-phospho-D-ribosyl)imidazole + 2 H+ + Phosphate in the cytosol. Phosphoribosylaminoimidazole synthase (EC 6.3.3.1), encoded by WP_033343486.1.
- L-Aspartate + Carbamoyl phosphate → N-Carbamoyl-L-aspartate + H+ + Phosphate in the cytosol. Aspartate carbamoyltransferase (EC 2.1.3.2), encoded by WP_033341764.1.
- (S)-Dihydroorotate + H2O ⇌ N-Carbamoyl-L-aspartate + H+ in the cytosol. Dihydroorotase (EC 3.5.2.3), encoded by WP_033339756.1 or WP_033339990.1 or WP_033341763.1.
- ATP + L-Glutamine + H2O + UTP → ADP + CTP + L-Glutamate + 2 H+ + Phosphate in the cytosol. CTP synthase (glutamine) (EC 6.3.4.2), encoded by WP_051799822.1 or WP_085067263.1.
- (S)-Dihydroorotate + Ubiquinone-8 → Orotate + Ubiquinol-8 in the cytosol. Dihydoorotic acid dehydrogenase (quinone8), encoded by WP_033341761.1.
- Orotidine 5'-phosphate + Diphosphate ⇌ Orotate + 5-Phospho-alpha-D-ribose 1-diphosphate in the cytosol. Orotate phosphoribosyltransferase (EC 2.4.2.10), encoded by WP_033343462.1.
- L-Glutamine + H2O + 5-Phospho-alpha-D-ribose 1-diphosphate → L-Glutamate + Diphosphate + 5-Phospho-beta-D-ribosylamine in the cytosol. Glutamine phosphoribosyldiphosphate amidotransferase (EC 2.4.2.14), encoded by WP_033346089.1 or WP_051799408.1 or WP_085067115.1.
- ATP + Glycine + 5-Phospho-beta-D-ribosylamine ⇌ ADP + N1-(5-Phospho-D-ribosyl)glycinamide + H+ + Phosphate in the cytosol. Phosphoribosylglycinamide synthase (EC 6.3.4.13), encoded by WP_033343475.1.
- (S)-Dihydroorotate + Menaquinone 8 → Menaquinol 8 + Orotate in the cytosol. Dihydroorotic acid (menaquinone-8), encoded by WP_033341761.1.
- (S)-Dihydroorotate + O2 → Hydrogen peroxide + Orotate in the cytosol. Dihydoorotic acid dehydrogenase  irreversible (EC 1.3.99.11), encoded by WP_033341761.1.
- H2O + IMP + Nicotinamide adenine dinucleotide → H+ + Nicotinamide adenine dinucleotide - reduced + Xanthosine 5'-phosphate in the cytosol. IMP dehydrogenase (EC 1.1.1.205), encoded by WP_033343388.1 or WP_033345441.1.
- ATP + Ammonium + Xanthosine 5'-phosphate → AMP + GMP + 2 H+ + Diphosphate in the cytosol. GMP synthase (EC 6.3.5.2), encoded by WP_033342219.1.
- DATP + GMP ⇌ DADP + GDP in the cytosol. Guanylate kinase  GMPdATP (EC 2.7.4.8), no gene assigned.
- ATP + L-Glutamine + H2O + Xanthosine 5'-phosphate → AMP + L-Glutamate + GMP + 2 H+ + Diphosphate in the cytosol. GMP synthase (EC 6.3.5.2), encoded by WP_033342219.1 or WP_033346434.1.
- H+ + Orotidine 5'-phosphate → CO2 + UMP in the cytosol. Orotidine-5'-phosphate decarboxylase (EC 4.1.1.23), encoded by WP_033341927.1.
- 5-amino-1-(5-phospho-D-ribosyl)imidazole-4-carboxylate + L-Aspartate + ATP → (S)-2-[5-Amino-1-(5-phospho-D-ribosyl)imidazole-4-carboxamido]succinate + ADP + H+ + Phosphate in the cytosol. Phosphoribosylaminoimidazolesuccinocarboxamide synthase (EC 6.3.2.6), encoded by WP_033345497.1.

Genes: WP_033343589.1, WP_033343587.1, WP_035086232.1, WP_085067361.1, WP_033341764.1, WP_051799822.1, WP_085067263.1, WP_033341761.1, WP_033339756.1, WP_033339990.1, WP_033341763.1, WP_033346660.1, WP_033346089.1, WP_051799408.1, WP_085067115.1, WP_033342219.1, WP_033346434.1, WP_033343388.1, WP_033345441.1, WP_033341927.1, WP_033343462.1, WP_033343475.1, WP_033343486.1, WP_033345497.1, WP_033343590.1, WP_051799389.1

Subsystem: Purine and Pyrimidine Biosynthesis